Organism: Pandoraea morbifera. Proteins placed by automatic annotation (unreviewed entries).

Sub-pathway: L-valine from pyruvate
Step 1 of 4: acetolactate synthase (EC 2.2.1.6). Genes: PMO31116_00404 (A0A5E4RZ16), ilvH (PMO31116_04510, A0A5E4YIK2), PMO31116_04509 (A0A5E4YKS0)
  2 pyruvate + H(+) = (2S)-2-acetolactate + CO2 [RHEA:25249]
Step 2 of 4: ketol-acid reductoisomerase (NADP(+)) (EC 1.1.1.86); ketol-acid reductoisomerase [NAD(P)(+)] (EC 1.1.1.383). Genes: ilvC (PMO31116_04511, A0A5E4YIJ3)
  (2R)-2,3-dihydroxy-3-methylbutanoate + NADP(+) = (2S)-2-acetolactate + NADPH + H(+) [RHEA:22068]
  (2R,3R)-2,3-dihydroxy-3-methylpentanoate + NADP(+) = (S)-2-ethyl-2-hydroxy-3-oxobutanoate + NADPH + H(+) [RHEA:13493]
Step 3 of 4: dihydroxy-acid dehydratase (EC 4.2.1.9). Genes: ilvD (PMO31116_02781, A0A5E4VRF6)
  (2R)-2,3-dihydroxy-3-methylbutanoate = 3-methyl-2-oxobutanoate + H2O [RHEA:24809]
  (2R,3R)-2,3-dihydroxy-3-methylpentanoate = (S)-3-methyl-2-oxopentanoate + H2O [RHEA:27694]
Step 3 of 4: dihydroxy-acid dehydratase (EC 4.2.1.9). Genes: ilvD (PMO31116_02908, A0A5E4W0M8), ilvD (PMO31116_02909, A0A5E4W0Q2)
  (2R,3R)-2,3-dihydroxy-3-methylpentanoate = (S)-3-methyl-2-oxopentanoate + H2O [RHEA:27694]
  (2R)-2,3-dihydroxy-3-methylbutanoate = 3-methyl-2-oxobutanoate + H2O [RHEA:24809]
Step 4 of 4: branched-chain-amino-acid transaminase (EC 2.6.1.42). Genes: PMO31116_01019 (A0A5E4T0E2)
  L-leucine + 2-oxoglutarate = 4-methyl-2-oxopentanoate + L-glutamate [RHEA:18321]
  L-valine + 2-oxoglutarate = 3-methyl-2-oxobutanoate + L-glutamate [RHEA:24813]
  L-isoleucine + 2-oxoglutarate = (S)-3-methyl-2-oxopentanoate + L-glutamate [RHEA:24801]

Pathway: L-valine biosynthesis (amino-acid biosynthesis) in Pandoraea morbifera.
